Jcr4S10147.10 targets
Jatropha curcas, PlantRegMap

Method: promoter scan with the factor's binding motif, no further support

Genes with the motif in their promoter (1004):
Jcr4S00661.100 Jcr4S11546.20 Jcr4S00939.30 Jcr4S05334.20 Jcr4S03089.10 Jcr4S12301.30 Jcr4S22662.10 Jcr4S03019.20 Jcr4S02917.10 Jcr4S00575.60 Jcr4S24984.10 Jcr4S01041.10 Jcr4S06347.20 Jcr4U30831.10 Jcr4S00202.180 Jcr4S06970.30 Jcr4U33098.10 Jcr4S01963.20 Jcr4S23937.10 Jcr4S07735.10 Jcr4S02650.30 Jcr4S04220.40 Jcr4S00679.90 Jcr4S01163.20 Jcr4S25481.10
Jcr4S27295.10 Jcr4S01233.50 Jcr4S07628.10 Jcr4S06367.10 Jcr4U36767.10 Jcr4S00079.30 Jcr4S14468.10 Jcr4S05089.10 Jcr4S16713.10 Jcr4S00091.50 Jcr4S00018.30 Jcr4U32658.10 Jcr4S01650.100 Jcr4S28625.10 Jcr4S26117.10 Jcr4U31005.70 Jcr4S00056.30 Jcr4S11208.20 Jcr4S25907.10 Jcr4S19115.10 Jcr4S00071.240 Jcr4S06591.20 Jcr4S05680.10 Jcr4S28558.20 Jcr4S01081.20
Jcr4S00690.20 Jcr4S04479.10 Jcr4S00352.80 Jcr4U32839.10 Jcr4S08246.10 Jcr4S21509.10 Jcr4S00617.150 Jcr4S19863.10 Jcr4S03029.20 Jcr4S18629.10 Jcr4S00219.20 Jcr4S08598.20 Jcr4S28298.10 Jcr4S02226.20 Jcr4S02586.40 Jcr4S19795.10 Jcr4S08664.10 Jcr4S28520.30 Jcr4S08320.10 Jcr4S01167.40 Jcr4S25516.20 Jcr4S07263.10 Jcr4S21285.30 Jcr4S01343.20 Jcr4S00524.140
Jcr4S00027.170 Jcr4S00895.10 Jcr4S01082.30 Jcr4S17000.10 Jcr4S02016.30 Jcr4S00001.260 Jcr4S02373.20 Jcr4S00690.30 Jcr4S00960.10 Jcr4S20972.20 Jcr4S01200.40 Jcr4S13832.20 Jcr4U32159.10 Jcr4S15847.20 Jcr4S21291.30 Jcr4S15461.10 Jcr4S23249.10 Jcr4S10436.30 Jcr4S21405.20 Jcr4S01952.20 Jcr4S04792.10 Jcr4S13708.20 Jcr4S03761.20 Jcr4S00034.210 Jcr4S01291.80
Jcr4S07028.30 Jcr4S02652.70 Jcr4S06841.20 Jcr4S06246.20 Jcr4S26980.10 Jcr4U29413.20 Jcr4S16310.20 Jcr4S01323.80 Jcr4S00668.40 Jcr4S00135.20 Jcr4U29467.10 Jcr4S00704.40 Jcr4S05289.60 Jcr4S03274.20 Jcr4S02346.30 Jcr4S03569.20 Jcr4S12263.10 Jcr4S01341.40 Jcr4S03064.10 Jcr4S01474.90 Jcr4U29433.10 Jcr4S17223.20 Jcr4S09451.20 Jcr4S19731.10 Jcr4S02768.10
Jcr4U30797.20 Jcr4S25402.10 Jcr4S01988.70 Jcr4S01510.50 Jcr4S09356.50 Jcr4S04768.20 Jcr4U32205.20 Jcr4S01748.30 Jcr4S10918.30 Jcr4S04727.30 Jcr4S13778.10 Jcr4S21018.40 Jcr4S01729.30 Jcr4S00915.30 Jcr4S12977.10 Jcr4S03719.30 Jcr4S01747.40 Jcr4S04767.40 Jcr4S04587.20 Jcr4S04372.30 Jcr4S02560.20 Jcr4S01140.20 Jcr4S08105.10 Jcr4S09280.20 Jcr4S10551.10
Jcr4S00021.320 Jcr4S02616.40 Jcr4S05338.10 Jcr4S14939.10 Jcr4S01936.20 Jcr4S19039.10 Jcr4S13477.10 Jcr4S06841.10 Jcr4S00091.10 Jcr4S27360.10 Jcr4S00971.100 Jcr4S07300.20 Jcr4S27072.10 Jcr4S13475.20 Jcr4S00715.20 Jcr4U31182.20 Jcr4S21557.10 Jcr4S06978.20 Jcr4S05564.20 Jcr4S02320.60 Jcr4S16431.30 Jcr4S04009.10 Jcr4S03036.30 Jcr4S00784.100 Jcr4S07284.20
Jcr4S00416.100 Jcr4S17611.10 Jcr4S11928.20 Jcr4S27636.10 Jcr4S13869.30 Jcr4S03923.20 Jcr4S03366.10 Jcr4S06263.10 Jcr4S07239.10 Jcr4S25572.10 Jcr4S09651.20 Jcr4S05003.60 Jcr4S03574.20 Jcr4S00244.100 Jcr4S16431.20 Jcr4S25481.20 Jcr4S04241.30 Jcr4S00895.60 Jcr4S06707.10 Jcr4S11702.30 Jcr4S25314.10 Jcr4U30634.10 Jcr4S04869.30 Jcr4S00661.90 Jcr4S03544.10
Jcr4S00241.40 Jcr4S01481.20 Jcr4S21576.10 Jcr4S14293.10 Jcr4S00061.110 Jcr4S02099.10 Jcr4S07207.20 Jcr4S04764.20 Jcr4S00059.60 Jcr4S04262.40 Jcr4S26017.10 Jcr4S01431.50 Jcr4S04765.10 Jcr4S03061.20 Jcr4S20032.50 Jcr4S04717.40 Jcr4S08220.50 Jcr4S00920.20 Jcr4S04028.40 Jcr4S11415.20 Jcr4S06955.30 Jcr4S13912.20 Jcr4S09027.30 Jcr4S00291.10 Jcr4S08331.50
Jcr4S01214.20 Jcr4S26759.10 Jcr4S02726.10 Jcr4S05734.30 Jcr4S21220.30 Jcr4S23084.10 Jcr4S00622.70 Jcr4U29018.30 Jcr4U35873.10 Jcr4S00061.100 Jcr4S26683.20 Jcr4S08396.30 Jcr4S16359.20 Jcr4S00656.60 Jcr4S04122.10 Jcr4U29905.10 Jcr4S00334.80 Jcr4U31320.10 Jcr4U32267.10 Jcr4S20057.10 Jcr4S00345.160 Jcr4S00002.20 Jcr4S04643.20 Jcr4S00558.80 Jcr4S10346.10
Jcr4S26771.10 Jcr4S12583.10 Jcr4S02640.20 Jcr4U35165.10 Jcr4S00058.40 Jcr4S11708.20 Jcr4S02168.10 Jcr4S16189.10 Jcr4S00018.50 Jcr4S15461.20 Jcr4S10397.10 Jcr4S07562.20 Jcr4S00030.280 Jcr4S26758.20 Jcr4S02803.20 Jcr4S16858.30 Jcr4U30459.10 Jcr4S26950.10 Jcr4S01311.10 Jcr4S00548.10 Jcr4S00211.60 Jcr4S11324.10 Jcr4S06541.10 Jcr4S10886.20 Jcr4S16757.30
Jcr4S05042.20 Jcr4S02103.10 Jcr4S01539.10 Jcr4S01901.90 Jcr4S02915.10 Jcr4S16786.10 Jcr4S00038.120 Jcr4S07954.20 Jcr4S11014.40 Jcr4S08557.10 Jcr4U31557.10 Jcr4S16045.20 Jcr4S01732.80 Jcr4S10336.20 Jcr4S25913.10 Jcr4S05603.10 Jcr4S02253.30 Jcr4U33694.10 Jcr4S05509.10 Jcr4S08809.10 Jcr4S02533.70 Jcr4S02738.30 Jcr4S04386.60 Jcr4S06208.10 Jcr4S13974.10
Jcr4U28835.10 Jcr4S08728.10 Jcr4S04316.50 Jcr4S02781.10 Jcr4S27011.10 Jcr4S06034.10 Jcr4S05943.20 Jcr4S07967.30 Jcr4S15620.10 Jcr4S01766.120 Jcr4S21572.50 Jcr4S15459.10 Jcr4S26772.10 Jcr4S06378.20 Jcr4S01127.90 Jcr4U30810.10 Jcr4S12783.20 Jcr4S02039.100 Jcr4S01853.40 Jcr4S00065.60 Jcr4S10890.20 Jcr4U29250.10 Jcr4S04693.30 Jcr4S01352.30 Jcr4S16786.20
Jcr4U31027.20 Jcr4S02087.10 Jcr4S13904.10 Jcr4S00798.90 Jcr4S00468.10 Jcr4S11464.10 Jcr4S19279.10 Jcr4S00004.320 Jcr4S16450.20 Jcr4S05402.10 Jcr4S02933.10 Jcr4S19264.10 Jcr4S00715.30 Jcr4S00664.40 Jcr4S06918.10 Jcr4S00266.140 Jcr4S21548.10 Jcr4S02096.20 Jcr4S09689.10 Jcr4S05301.30 Jcr4S02501.70 Jcr4S00745.50 Jcr4S18491.10 Jcr4S09294.30 Jcr4S00524.130
Jcr4S09511.20 Jcr4S00848.20 Jcr4S11856.30 Jcr4S25577.10 Jcr4S00449.40 Jcr4S00273.100 Jcr4S11691.20 Jcr4S13057.20 Jcr4S00139.100 Jcr4U30527.10 Jcr4S13812.20 Jcr4S06881.20 Jcr4S02494.20 Jcr4S14729.10 Jcr4S04523.40 Jcr4S07278.60 Jcr4S17695.10 Jcr4S04524.10 Jcr4S11135.10 Jcr4S00679.70 Jcr4S06063.20 Jcr4S04800.40 Jcr4S12573.10 Jcr4S00971.40 Jcr4S04460.30
Jcr4S15653.20 Jcr4S10313.10 Jcr4S24974.10 Jcr4S01004.10 Jcr4S00208.200 Jcr4S02633.30 Jcr4S00247.70 Jcr4S03921.40 Jcr4S05927.10 Jcr4S16801.10 Jcr4S09630.20 Jcr4U30348.10 Jcr4S17900.10 Jcr4S01034.10 Jcr4S00021.240 Jcr4S08153.10 Jcr4U28857.10 Jcr4S01782.10 Jcr4S25164.10 Jcr4S16538.10 Jcr4S00022.340 Jcr4S18386.10 Jcr4S01062.40 Jcr4S27863.10 Jcr4S20511.40
Jcr4U31239.10 Jcr4S07821.10 Jcr4S06545.30 Jcr4S13486.10 Jcr4S13590.20 Jcr4S00464.120 Jcr4S00529.30 Jcr4S07650.10 Jcr4S19981.10 Jcr4S07310.10 Jcr4S06231.20 Jcr4S20056.10 Jcr4S01197.40 Jcr4S19635.10 Jcr4S00948.70 Jcr4S07381.10 Jcr4S04574.20 Jcr4S01041.50 Jcr4U31978.10 Jcr4U29917.10 Jcr4S00221.70 Jcr4S00050.130 Jcr4S03099.20 Jcr4S03890.20 Jcr4S00498.40
Jcr4U31618.20 Jcr4S00057.190 Jcr4S02700.20 Jcr4S10973.30 Jcr4S10010.10 Jcr4S00476.20 Jcr4S00129.90 Jcr4S08914.30 Jcr4S09654.20 Jcr4S09408.40 Jcr4S02129.10 Jcr4S26783.20 Jcr4S10251.20 Jcr4S16719.10 Jcr4S09756.60 Jcr4S01890.20 Jcr4S09156.10 Jcr4U32903.10 Jcr4S20191.10 Jcr4S21405.30 Jcr4S06862.10 Jcr4S08535.40 Jcr4S02669.70 Jcr4S09645.20 Jcr4S28158.10
Jcr4S00744.20 Jcr4S03091.10 Jcr4S09237.20 Jcr4S03539.40 Jcr4S01401.10 Jcr4S01598.80 Jcr4S21534.10 Jcr4S01946.10 Jcr4S03147.10 Jcr4S02336.20 Jcr4S23828.10 Jcr4S02942.20 Jcr4S01063.30 Jcr4S03759.20 Jcr4S26253.10 Jcr4S00686.120 Jcr4S01305.30 Jcr4S01003.80 Jcr4S02471.10 Jcr4S07062.10 Jcr4S04438.10 Jcr4U31454.10 Jcr4S10920.10 Jcr4S05216.40 Jcr4S00909.50
Jcr4S10101.10 Jcr4S09759.30 Jcr4S00179.100 Jcr4S19405.10 Jcr4S03246.40 Jcr4S07295.40 Jcr4S03135.20 Jcr4S02746.10 Jcr4S01944.50 Jcr4S00045.220 Jcr4S03188.20 Jcr4U29018.40 Jcr4S20565.20 Jcr4S08083.30 Jcr4S00538.70 Jcr4S01911.10 Jcr4S00568.30 Jcr4U36196.10 Jcr4S12295.10 Jcr4S00033.130 Jcr4S00265.80 Jcr4S01647.50 Jcr4U28980.20 Jcr4S20839.50 Jcr4S12284.50
Jcr4S00030.40 Jcr4U32715.10 Jcr4S00643.50 Jcr4S10125.10 Jcr4S00175.50 Jcr4S16359.10 Jcr4S02053.10 Jcr4S03367.10 Jcr4S01290.20 Jcr4S00344.100 Jcr4S01275.30 Jcr4S25539.10 Jcr4U31319.10 Jcr4S21839.10 Jcr4S01510.10 Jcr4S09112.10 Jcr4S26776.10 Jcr4S14162.10 Jcr4S15584.10 Jcr4S16923.10 Jcr4S25508.10 Jcr4S01192.10 Jcr4S00113.120 Jcr4S09885.10 Jcr4S27036.20
Jcr4S00889.60 Jcr4S20767.10 Jcr4S00207.60 Jcr4S08431.30 Jcr4S24937.20 Jcr4S09644.10 Jcr4S17865.10 Jcr4S01536.60 Jcr4S13254.20 Jcr4S01032.30 Jcr4S16521.10 Jcr4S00295.130 Jcr4S02633.20 Jcr4S09392.20 Jcr4S14730.10 Jcr4S03545.20 Jcr4S11591.30 Jcr4U31280.20 Jcr4S09723.10 Jcr4S03757.20 Jcr4S22897.10 Jcr4S00323.90 Jcr4S00079.60 Jcr4S21209.10 Jcr4S01164.20
Jcr4S01084.20 Jcr4S13832.30 Jcr4S00113.20 Jcr4S00259.100 Jcr4S00962.30 Jcr4S04733.20 Jcr4U31143.10 Jcr4S16125.10 Jcr4S02130.20 Jcr4S20781.20 Jcr4S13439.20 Jcr4S00072.40 Jcr4S03609.30 Jcr4S27409.20 Jcr4S02106.70 Jcr4S00085.60 Jcr4S00126.60 Jcr4S00587.30 Jcr4S01038.70 Jcr4S00618.110 Jcr4S03757.30 Jcr4S06334.30 Jcr4S01345.20 Jcr4S00069.10 Jcr4S19801.10
Jcr4S08333.10 Jcr4S17700.20 Jcr4S00070.100 Jcr4S20358.10 Jcr4S01618.30 Jcr4S00656.10 Jcr4S08288.10 Jcr4S28240.10 Jcr4S03337.20 Jcr4S00498.30 Jcr4S02068.30 Jcr4S14573.10 Jcr4S07154.10 Jcr4S07561.20 Jcr4S13641.10 Jcr4S13022.20 Jcr4S16923.20 Jcr4S01230.30 Jcr4U29358.20 Jcr4S26884.20 Jcr4S00472.70 Jcr4S03342.10 Jcr4S09173.20 Jcr4S01614.60 Jcr4S06988.40
Jcr4S08357.10 Jcr4S07428.10 Jcr4S25119.10 Jcr4S15807.10 Jcr4S07124.40 Jcr4S01422.50 Jcr4S01405.50 Jcr4S00615.120 Jcr4S05334.30 Jcr4S09614.20 Jcr4S08110.40 Jcr4S11480.10 Jcr4S04949.10 Jcr4S13688.10 Jcr4S00685.50 Jcr4S03921.30 Jcr4S09542.10 Jcr4U29252.10 Jcr4S12963.10 Jcr4S12103.10 Jcr4S01539.20 Jcr4S15380.20 Jcr4S16123.20 Jcr4S10395.20 Jcr4S06094.30
Jcr4S00732.80 Jcr4S00219.40 Jcr4S01526.80 Jcr4U29053.30 Jcr4U31474.20 Jcr4S00437.20 Jcr4S00313.80 Jcr4S18215.10 Jcr4S07860.10 Jcr4S04508.10 Jcr4S00753.30 Jcr4S02168.40 Jcr4S02196.80 Jcr4S14822.10 Jcr4S01291.70 Jcr4S20339.20 Jcr4S07908.10 Jcr4S06679.20 Jcr4S00514.110 Jcr4S13916.40 Jcr4S00962.20 Jcr4S09806.50 Jcr4S06443.10 Jcr4S00700.130 Jcr4U30837.20
Jcr4S19752.10 Jcr4S26874.10 Jcr4S01890.10 Jcr4S10555.10 Jcr4S09068.20 Jcr4S04692.10 Jcr4S07790.20 Jcr4S02106.60 Jcr4S04940.10 Jcr4U33107.10 Jcr4S14641.10 Jcr4S01670.10 Jcr4U29935.20 Jcr4S04148.40 Jcr4S02649.10 Jcr4S11074.20 Jcr4S05424.20 Jcr4S20448.10 Jcr4U37419.10 Jcr4S08278.20 Jcr4S02554.20 Jcr4U30993.10 Jcr4S00230.90 Jcr4S02668.40 Jcr4S15011.10
Jcr4S00460.10 Jcr4S00562.70 Jcr4S02722.30 Jcr4S11502.60 Jcr4S03258.10 Jcr4S08807.20 Jcr4S01188.20 Jcr4U38995.10 Jcr4S00962.50 Jcr4S00975.40 Jcr4S05030.40 Jcr4S05743.20 Jcr4S05954.20 Jcr4S18161.10 Jcr4S02906.30 Jcr4S02527.20 Jcr4S05981.20 Jcr4S01015.50 Jcr4S00118.140 Jcr4S08245.10 Jcr4S00122.190 Jcr4S17940.20 Jcr4S00361.90 Jcr4S24719.20 Jcr4U37276.10
Jcr4S10780.10 Jcr4S01357.50 Jcr4U29910.20 Jcr4S06578.10 Jcr4S06420.20 Jcr4S16520.30 Jcr4S02673.10 Jcr4S00945.50 Jcr4S04198.10 Jcr4S00340.50 Jcr4S20179.10 Jcr4S00969.10 Jcr4S03605.40 Jcr4S16521.20 Jcr4U31182.10 Jcr4S24505.10 Jcr4S19519.10 Jcr4U30141.10 Jcr4S02312.50 Jcr4S00572.60 Jcr4S00599.80 Jcr4U33597.10 Jcr4S01116.20 Jcr4S00610.130 Jcr4S06759.10
Jcr4S21911.10 Jcr4S03294.10 Jcr4S00504.110 Jcr4S00334.20 Jcr4S11992.10 Jcr4S05562.10 Jcr4S02590.20 Jcr4S00205.50 Jcr4S03146.20 Jcr4S02115.60 Jcr4S02657.30 Jcr4U32818.10 Jcr4S01020.50 Jcr4S14940.10 Jcr4S00112.60 Jcr4S14686.10 Jcr4U33031.10 Jcr4S05301.20 Jcr4S11396.60 Jcr4S03146.130 Jcr4S10395.10 Jcr4S00657.20 Jcr4S05989.20 Jcr4S09579.10 Jcr4S11276.50
Jcr4S21941.10 Jcr4S19410.10 Jcr4S13719.40 Jcr4S02190.60 Jcr4S08275.20 Jcr4S02160.30 Jcr4S00698.20 Jcr4S02882.30 Jcr4S11444.20 Jcr4S11202.20 Jcr4S25383.10 Jcr4S11041.20 Jcr4S00306.20 Jcr4U30861.10 Jcr4S19355.20 Jcr4S06115.20 Jcr4S07059.10 Jcr4S00057.260 Jcr4S12611.20 Jcr4U32607.10 Jcr4S00064.30 Jcr4S00314.10 Jcr4S07262.10 Jcr4S02414.60 Jcr4S00053.280
Jcr4S04393.40 Jcr4S00623.40 Jcr4S12599.20 Jcr4U31507.10 Jcr4S13527.20 Jcr4S01997.20 Jcr4S11889.10 Jcr4S04547.40 Jcr4S00320.170 Jcr4S00505.20 Jcr4S09449.20 Jcr4U34885.10 Jcr4S03653.40 Jcr4S00213.40 Jcr4S00381.30 Jcr4S00508.40 Jcr4S12520.40 Jcr4S07986.40 Jcr4S00249.110 Jcr4S00708.30 Jcr4S06090.40 Jcr4S00865.50 Jcr4S01982.10 Jcr4S14295.10 Jcr4S14836.20
Jcr4S08654.20 Jcr4S00441.50 Jcr4S02216.70 Jcr4S02497.70 Jcr4S00017.200 Jcr4S09434.20 Jcr4S09211.20 Jcr4S11455.20 Jcr4S20535.10 Jcr4U30336.20 Jcr4U32056.10 Jcr4S00149.60 Jcr4S00562.10 Jcr4S03805.10 Jcr4S03584.30 Jcr4S00398.50 Jcr4S11373.10 Jcr4S00003.70 Jcr4S04186.40 Jcr4S02096.30 Jcr4S13360.10 Jcr4U29544.10 Jcr4U35191.10 Jcr4S17940.10 Jcr4S07954.10
Jcr4S18543.10 Jcr4S13619.10 Jcr4S27407.10 Jcr4S16975.20 Jcr4S02940.50 Jcr4S00704.70 Jcr4S08390.10 Jcr4S01818.30 Jcr4S05811.10 Jcr4S25247.30 Jcr4S11720.10 Jcr4U29061.10 Jcr4S05190.20 Jcr4S04237.30 Jcr4S24780.10 Jcr4S01200.20 Jcr4S01306.30 Jcr4S03248.30 Jcr4U35852.10 Jcr4S16702.30 Jcr4S07284.10 Jcr4S13254.10 Jcr4S02150.30 Jcr4U31660.10 Jcr4S00951.80
Jcr4U30264.10 Jcr4S00414.50 Jcr4S22678.10 Jcr4S02982.20 Jcr4S03477.20 Jcr4S04391.10 Jcr4S03837.20 Jcr4S01741.40 Jcr4S08638.20 Jcr4S00232.150 Jcr4U32292.20 Jcr4S23093.10 Jcr4S00292.70 Jcr4S01456.10 Jcr4S21452.10 Jcr4S05705.10 Jcr4S03937.10 Jcr4S00457.40 Jcr4S02584.30 Jcr4S19149.10 Jcr4S00743.80 Jcr4S01452.30 Jcr4S08535.10 Jcr4S11270.20 Jcr4U38411.10
Jcr4S03542.40 Jcr4S12820.10 Jcr4S11396.50 Jcr4S05783.20 Jcr4S12384.10 Jcr4S14553.20 Jcr4S00825.10 Jcr4S05543.40 Jcr4S00098.290 Jcr4S08087.10 Jcr4S03041.30 Jcr4S01187.50 Jcr4S10928.50 Jcr4S04877.10 Jcr4S20780.10 Jcr4S10716.10 Jcr4S10704.10 Jcr4S14410.20 Jcr4S10119.10 Jcr4S05499.10 Jcr4S21408.10 Jcr4S03497.30 Jcr4S04135.10 Jcr4S05439.10 Jcr4S07239.40
Jcr4S27558.20 Jcr4S02384.10 Jcr4S22320.10 Jcr4U29752.10 Jcr4S11354.20 Jcr4S02258.20 Jcr4S02284.20 Jcr4S00632.10 Jcr4S01627.50 Jcr4U30838.10 Jcr4S00314.70 Jcr4S04354.60 Jcr4S19790.10 Jcr4S01498.20 Jcr4S07458.20 Jcr4S13344.10 Jcr4S05731.10 Jcr4S01349.20 Jcr4S11099.10 Jcr4S08642.20 Jcr4S07477.10 Jcr4S01601.20 Jcr4U31421.10 Jcr4S13430.20 Jcr4S04106.20
Jcr4S00080.120 Jcr4S00560.130 Jcr4S03819.10 Jcr4S12602.30 Jcr4S25585.10 Jcr4S12739.20 Jcr4S03237.60 Jcr4S05450.40 Jcr4S02023.20 Jcr4S00338.20 Jcr4S09500.10 Jcr4S13018.10 Jcr4S05619.10 Jcr4S06151.10 Jcr4U37561.10 Jcr4S26136.20 Jcr4S01780.20 Jcr4U31317.10 Jcr4U32318.10 Jcr4S15659.20 Jcr4S00112.90 Jcr4S00672.60 Jcr4S11831.10 Jcr4S00327.30 Jcr4S06259.20
Jcr4S00704.50 Jcr4S00468.100 Jcr4S15705.10 Jcr4S00003.210 Jcr4S06826.40 Jcr4S02071.70 Jcr4S01643.10 Jcr4S02424.10 Jcr4S09624.10 Jcr4U31078.20 Jcr4S20450.20 Jcr4S11115.20 Jcr4S01996.70 Jcr4S08484.20 Jcr4S05907.20 Jcr4S00074.150 Jcr4S03461.30 Jcr4S02342.10 Jcr4S06751.10 Jcr4S03262.40 Jcr4S02079.20 Jcr4S02285.30 Jcr4S01570.20 Jcr4S00855.100 Jcr4S01905.10
Jcr4S15830.30 Jcr4S17795.10 Jcr4S01278.30 Jcr4U35049.10 Jcr4S00349.70 Jcr4S03252.20 Jcr4S16342.20 Jcr4S05853.30 Jcr4S16151.20 Jcr4S00524.80 Jcr4S02363.30 Jcr4S20511.30 Jcr4S00029.10 Jcr4S03184.20 Jcr4S01521.20 Jcr4S21556.40 Jcr4S06259.10 Jcr4S01736.30 Jcr4S00652.30 Jcr4S26452.10 Jcr4S06102.20 Jcr4S01374.50 Jcr4S01235.10 Jcr4S00523.10 Jcr4S18744.10
Jcr4S04231.30 Jcr4S03578.10 Jcr4S10067.20 Jcr4S05506.10
